One subsystem of EMBL GEMs Erythrobacter luteus KA37, a genome-scale metabolic model of Erythrobacter luteus KA37: 44 reactions and 18 genes.
The model file names no subsystems; reactions are grouped by the subsystem or pathway that their identifiers have in BiGG, VMH, KEGG or MetaCyc, so a group may be only a fragment of its pathway.

- H+ [extracellular space] + 2-Phosphoglycolate [extracellular space] ⇌ 2-Phosphoglycolate [cytosol] + H+ [cytosol]. 2 Phosphoglycolate transport inout via proton symport, no gene assigned.
- L Arabinitol [extracellular space] ⇌ L Arabinitol [cytosol]. L arabinitol transport via passive diffusion, no gene assigned.
- L-Arabinose [extracellular space] + H+ [extracellular space] ⇌ L-Arabinose [cytosol] + H+ [cytosol]. L-arabinose transport via proton symport, encoded by WP_047002348.1.
- Cadmium [cytosol] + H+ [extracellular space] + Potassium [extracellular space] → H+ [cytosol] + Potassium [cytosol] + Cadmium [extracellular space]. Cadminum transport out via antiport, encoded by WP_047004939.1.
- ATP [cytosol] + H2O [cytosol] + Cellulose (n=6 repeating units) [extracellular space] → ADP [cytosol] + H+ [cytosol] + Phosphate [cytosol] + Cellulose (n=6 repeating units) [cytosol]. Oligo-cellulose (6) transport via ABC system, no gene assigned.
- ATP [cytosol] + H2O [cytosol] + Choline sulfate [extracellular space] → ADP [cytosol] + H+ [cytosol] + Phosphate [cytosol] + Choline sulfate [cytosol]. Choline sulfate transport in via ABC system, no gene assigned.
- Citrate [extracellular space] + H+ [extracellular space] + Mn2+ [extracellular space] → Citrate [cytosol] + H+ [cytosol] + Mn2+ [cytosol]. Citrate transport in via Mn complex, no gene assigned.
- Citrate [extracellular space] + H+ [extracellular space] + Nickel [extracellular space] → Citrate [cytosol] + H+ [cytosol] + Nickel [cytosol]. Citrate transport in via Ni complex, no gene assigned.
- Co2+ [cytosol] ⇌ Co2+ [extracellular space]. Cobalt (Co+2) transport via diffusion (extracellular to cytoplasm), no gene assigned.
- ATP [cytosol] + H2O [cytosol] + Cu2+ [extracellular space] → ADP [cytosol] + Cu2+ [cytosol] + H+ [cytosol] + Phosphate [cytosol]. Copper transport via ABC system (EC 3.6.3.4), no gene assigned.
- Cytidine [extracellular space] + H+ [extracellular space] → Cytidine [cytosol] + H+ [cytosol]. Cytidine transport in via proton symport, encoded by WP_047002673.1.
- D-Alanine [extracellular space] + H+ [extracellular space] ⇌ D-Alanine [cytosol] + H+ [cytosol]. D-alanine transport via proton symport, encoded by WP_047004301.1.
- Dodecanoate (n-C12:0) [periplasm] + H+ [periplasm] → Dodecanoate (n-C12:0) [cytosol] + H+ [cytosol]. Dodecanoate transport via proton symport, no gene assigned.
- H+ [extracellular space] + Dextrin [extracellular space] → H+ [cytosol] + Dextrin [cytosol]. Dextrin transport in via proton symport, no gene assigned.
- H+ [extracellular space] + D-Serine [extracellular space] ⇌ H+ [cytosol] + D-Serine [cytosol]. D-serine transport via proton symport, encoded by WP_047004301.1.
- ATP [cytosol] + H2O [cytosol] + Fe2+ [extracellular space] → ADP [cytosol] + Fe2+ [cytosol] + H+ [cytosol] + Phosphate [cytosol]. Iron (II) transport via ABC system, encoded by WP_047004731.1.
- H+ [extracellular space] + Folate [extracellular space] ⇌ H+ [cytosol] + Folate [cytosol]. Folate transport via proton simport, no gene assigned.
- Phosphoenolpyruvate [cytosol] + D-Fructose [extracellular space] → D-Fructose 1-phosphate [cytosol] + Pyruvate [cytosol]. D-fructose transport via PEP:Pyr PTS, encoded by WP_047004530.1.
- D-Fructose [periplasm] + H+ [periplasm] → D-Fructose [cytosol] + H+ [cytosol]. D-fructose transport in via proton symport (periplasm), encoded by WP_047002348.1.
- Fumarate [extracellular space] + H+ [extracellular space] ⇌ Fumarate [cytosol] + H+ [cytosol]. Fumarate reversible transport via symport, encoded by WP_047003682.1.
- D-Galactonate [extracellular space] + H+ [extracellular space] ⇌ D-Galactonate [cytosol] + H+ [cytosol]. D-galactonate transport via proton symport, reversible, no gene assigned.
- D-Galactose [extracellular space] + H+ [extracellular space] → D-Galactose [cytosol] + H+ [cytosol]. D galactose transport in via proton symport, encoded by WP_047002348.1 or WP_047004321.1.
- D-Gluconate [extracellular space] + H+ [extracellular space] ⇌ D-Gluconate [cytosol] + H+ [cytosol]. D-gluconate transport via proton symport, reversible, no gene assigned.
- L-Glutamate [extracellular space] + H+ [extracellular space] ⇌ L-Glutamate [cytosol] + H+ [cytosol]. L glutamate transport via proton symport  reversible, encoded by WP_047003682.1.
- L-Glutamate [extracellular space] + Sodium [extracellular space] → L-Glutamate [cytosol] + Sodium [cytosol]. Na+/glutamate symport, encoded by WP_047003682.1.
- Glycine betaine [extracellular space] + H+ [extracellular space] ⇌ Glycine betaine [cytosol] + H+ [cytosol]. Glycine betaine transport via proton symport, reversible, no gene assigned.
- Glycogen [extracellular space] → Glycogen [cytosol]. Glycogen transport in, no gene assigned.
- H+ [periplasm] + Hexadecanoate (n-C16:0) [periplasm] → H+ [cytosol] + Hexadecanoate (n-C16:0) [cytosol]. Hexadecanoate transport via proton symport, no gene assigned.
- ATP [cytosol] + H2O [cytosol] + Hexanesulfonate [extracellular space] → ADP [cytosol] + H+ [cytosol] + Phosphate [cytosol] + Hexanesulfonate [cytosol]. Hexanesulfonate transport via ABC system, no gene assigned.
- H+ [extracellular space] + L-Malate [extracellular space] ⇌ H+ [cytosol] + L-Malate [cytosol]. L malate reversible transport via proton symport, encoded by WP_047003682.1.
- ATP [cytosol] + H2O [cytosol] + Maltotriose [extracellular space] → ADP [cytosol] + H+ [cytosol] + Maltotriose [cytosol] + Phosphate [cytosol]. Maltotriose transport via ABC system (EC 3.6.3), no gene assigned.
- Magnesium [extracellular space] → Magnesium [cytosol]. Magnesium transport in/out via permease (no H+), encoded by WP_047002469.1 or WP_047004455.1.
- Sodium [cytosol] + 2 H+ [extracellular space] → 2 H+ [cytosol] + Sodium [extracellular space]. Sodium proton antiporter (H:NA is 2), encoded by WP_047004947.1.
- H+ [periplasm] + Octadecanoate (n-C18:0) [periplasm] → H+ [cytosol] + Octadecanoate (n-C18:0) [cytosol]. Octadecanoate transport via proton symport, no gene assigned.
- H+ [periplasm] + Octadecenoate (n-C18:1) [periplasm] → H+ [cytosol] + Octadecenoate (n-C18:1) [cytosol]. Octadecenoate transport via proton symport, no gene assigned.
- ATP [cytosol] + H2O [cytosol] + Phosphate [extracellular space] → ADP [cytosol] + H+ [cytosol] + 2 Phosphate [cytosol]. Phosphate transport via ABC system (EC 3.6.3.27), encoded by WP_082124959.1 or (WP_047003040.1 and WP_047003041.1 and WP_047003042.1 and WP_082124959.1).
- H+ [extracellular space] + Shikimate [extracellular space] ⇌ H+ [cytosol] + Shikimate [cytosol]. SKMt2, encoded by WP_047002947.1.
- H+ [extracellular space] + Sulfate [extracellular space] → H+ [cytosol] + Sulfate [cytosol]. Sulfate transport in via proton symport, encoded by WP_047004354.1 or WP_082125027.1.
- Sulfur [extracellular space] ⇌ Sulfur [cytosol]. Sulfur diffusion, spontaneous (no gene).
- H+ [extracellular space] + Thymidine [extracellular space] → H+ [cytosol] + Thymidine [cytosol]. Thymidine transport in via proton symport, encoded by WP_047002673.1.
- H+ [periplasm] + Tetradecanoate (n-C14:0) [periplasm] → H+ [cytosol] + Tetradecanoate (n-C14:0) [cytosol]. Tetradecanoate transport via proton symport, no gene assigned.
- H+ [extracellular space] + Urate [extracellular space] ⇌ H+ [cytosol] + Urate [cytosol]. Urate permease, no gene assigned.
- Citrate [extracellular space] + H+ [extracellular space] + Zinc [extracellular space] → Citrate [cytosol] + H+ [cytosol] + Zinc [cytosol]. Citrate transport in via Zn complex, no gene assigned.
- Zinc [cytosol] + H+ [extracellular space] + Potassium [extracellular space] → H+ [cytosol] + Potassium [cytosol] + Zinc [extracellular space]. Zinc transport out via antiport, encoded by WP_047004939.1.

Subsystem: Transport